ABC transporters - Botrimarina mediterranea
KEGG pathway bmei02010
Organism: Botrimarina mediterranea (Prokaryotes > Bacteria > Planctomycetota > Botrimarina)
Projected from a reference pathway through KEGG orthologs, so not all of it need apply to this organism.
Class: Environmental Information Processing > Membrane transport

Interactions and regulation (reference wiring, genes placed by orthology)
- Sulfate/Thiosulfate is linked to the complex of cysA_2 + cysW + cysT (relation type not given).
- Orthophosphate is linked to the complex of pstB + pstA + pstC + pstS (relation type not given).
- HCO3- is linked to cmpD_1 (relation type not given).
- Nitrate/Nitrite/Cyanate is linked to the complex of cmpD_2 + cmpB + cmpC (relation type not given).
- Orthophosphoric monoester is linked to Spa11_10730 [phnD] (relation type not given).
- Lipopolysaccharide is linked to the complex of tagH_1/tagH_2 + tagG_1/tagG_2 (relation type not given).
- Sodium cation is linked to the complex of ybhF_2 + Spa11_27960 [natB] (relation type not given).
- Fe3+ is linked to futA1 (relation type not given).
- Lipoprotein is linked to lolD_4/Spa11_10590 [lolD] (relation type not given).
- Lipopolysaccharide is linked to the complex of lptB + Spa11_08600 [lptG] + Spa11_32390 [lptF] (relation type not given).
- Oligopeptide is linked to the complex of oppC + oppB + oppA (relation type not given).
- Phospholipid is linked to the complex of metN2 + mlaE + Spa11_32420 [mlaD] (relation type not given).
- Zinc cation/Manganese/Fe2+ is linked to the complex of znuC + mntB_1 + mntB_2 + troA (relation type not given).
- AI-2/D-Ribose/D-Xylose is linked to the complex of rbsA + rbsC + rbsB_1/rbsB_2 (relation type not given).

Genes
- sbp (Spa11_39430): Sulfate-binding protein precursor [K23163]
- cysT (Spa11_39440): Sulfate transport system permease protein CysT [K02046]
- cysW (Spa11_39450): Sulfate transport system permease protein CysW [K02047]
- cysA_2 (Spa11_39460): Sulfate/thiosulfate import ATP-binding protein CysA [K02045; EC 7.3.2.3]
- cmpC (Spa11_21320): Bicarbonate transport ATP-binding protein CmpC [K15576]
- cmpB (Spa11_21310): Bicarbonate transport system permease protein CmpB [K15577]
- cmpD_2 (Spa11_21300): Bicarbonate transport ATP-binding protein CmpD [K15579]
- cmpD_1 (Spa11_21290): Bicarbonate transport ATP-binding protein CmpD [K11953; EC 7.3.2.-]
- futA1 (Spa11_41990): Iron uptake protein A1 precursor [K02012]
- Spa11_32420: mce related protein [K02067]
- mlaE (Spa11_32440): ABC transport permease subunit MlaE [K02066]
- metN2 (Spa11_32430): Methionine import ATP-binding protein MetN 2 [K02065]
- rbsB_1 (Spa11_26380): D-ribose-binding periplasmic protein precursor [K10439]
- rbsB_2 (Spa11_26510): D-ribose-binding periplasmic protein precursor [K10439]
- rbsC (Spa11_26350): Ribose transport system permease protein RbsC [K10440]
- rbsA (Spa11_26360): Ribose import ATP-binding protein RbsA [K10441; EC 7.5.2.7]
- rbsD (Spa11_25660): D-ribose pyranase [K06726; EC 5.4.99.62]
- pstS (Spa11_39890): Phosphate-binding protein PstS precursor [K02040]
- pstC (Spa11_39900): Phosphate transport system permease protein PstC [K02037]
- pstA (Spa11_39910): Phosphate transport system permease protein PstA [K02038]
- pstB (Spa11_39920): Phosphate import ATP-binding protein PstB [K02036; EC 7.3.2.1]
- Spa11_10730: ABC transporter, phosphonate, periplasmic substrate-binding protein [K02044]
- oppA (Spa11_12040): Oligopeptide-binding protein OppA precursor [K15580]
- oppB (Spa11_12030): Oligopeptide transport system permease protein OppB [K15581]
- oppC (Spa11_12020): Oligopeptide transport system permease protein OppC [K15582]
- troA (Spa11_24250): Periplasmic zinc-binding protein TroA precursor [K11707]
- mntB_2 (Spa11_24230): Manganese transport system membrane protein MntB [K11708]
- mntB_1 (Spa11_24220): Manganese transport system membrane protein MntB [K11709]
- znuC (Spa11_24240): High-affinity zinc uptake system ATP-binding protein ZnuC [K11710; EC 7.2.2.5]
- tagG_1 (Spa11_28750): Teichoic acid translocation permease protein TagG [K09690]
- tagG_2 (Spa11_33330): Teichoic acid translocation permease protein TagG [K09690]
- tagH_1 (Spa11_28760): Teichoic acids export ATP-binding protein TagH [K09691; EC 7.5.2.14]
- tagH_2 (Spa11_33320): Teichoic acids export ATP-binding protein TagH [K09691; EC 7.5.2.14]
- Spa11_27960: ABC-2 family transporter protein [K09696]
- ybhF_2 (Spa11_27980): putative ABC transporter ATP-binding protein YbhF [K09697; EC 7.2.2.4]
- Spa11_10590: P-loop containing nucleoside triphosphate hydrolase [K09810; EC 7.6.2.-]
- lolD_4 (Spa11_40090): Lipoprotein-releasing system ATP-binding protein LolD [K09810; EC 7.6.2.-]
- Spa11_32390: putative permease YjgP/YjgQ family protein [K07091]
- Spa11_08600: putative permease YjgP/YjgQ family protein [K11720]
- lptB (Spa11_06320): Lipopolysaccharide export system ATP-binding protein LptB [K06861; EC 7.5.2.5]
- Spa11_01840: Putative multidrug export ATP-binding/permease protein [K11085; EC 7.5.2.6]
- msbA (Spa11_02910): Lipid A export ATP-binding/permease protein MsbA [K11085; EC 7.5.2.6]
